MapMan bin: Secondary metabolism > terpenoids > isoprenyl diphosphate biosynthesis > geranyl diphosphate synthase complex
Species: Zea mays
Database: MapMan bin assignment (MapMan store resource 537)
Identifier: 9.1.3.1
Parent bin: Secondary metabolism > terpenoids > isoprenyl diphosphate biosynthesis
Child terms with annotated genes: Secondary metabolism > terpenoids > isoprenyl diphosphate biosynthesis > geranyl diphosphate synthase complex > regulatory subunit SSU/IDS12 (2)

Secondary metabolism > terpenoids > isoprenyl diphosphate biosynthesis > geranyl diphosphate synthase complex > regulatory subunit SSU/IDS12 (2):
- LOC103653897 (heterodimeric geranylgeranyl pyrophosphate synthase small subunit, chloroplastic)
- LOC100502542 (putative geranylgeranyl pyrophosphate synthase 4)
